D-Amino acid metabolism - Flavobacterium davisii
KEGG pathway fdv00470
Organism: Flavobacterium davisii (Prokaryotes > Bacteria > Bacteroidota > Flavobacterium)
The steps and any description are KEGG's general ones. This genome's genes are matched to them by orthology.
Only part of this genome's gene assignments is listed here.
Class: Metabolism > Metabolism of other amino acids

Reactions:
* L-Glutamate <=> D-Glutamate (R00260, EC 5.1.1.3). Catalysed by glutamate racemase: murI (JJC05_06605).
* meso-2,6-Diaminoheptanedioate => L-Lysine. meso-2,6-Diaminoheptanedioate <=> L-Lysine + CO2 (R00451, EC 4.1.1.20). Catalysed by diaminopimelate decarboxylase: lysA (JJC05_15435).
